# EMC10
Organism: Homo sapiens
Evidence: text mining, prediction, high-throughput screens or automatic expansion of pathway diagrams; not curated as such by hand
Identifier: Q5UCC4
Protein name: ER membrane protein complex subunit 10

Text-mined or predicted regulation:
Transcription factors without a cited paper, each regulates transcription of EMC10: CTCF, E2F1, E2F4, EGR1, ETS1, STAT1, ZNF263 [PAZAR, DoRothEA confidence D]; NRF1 [ENCODE-proximal]